Organism: Streptococcus gallolyticus. Proteins placed by automatic annotation (unreviewed entries).

Sub-pathway: L-histidine from 5-phospho-alpha-D-ribose 1-diphosphate
Step 1 of 9: ATP phosphoribosyltransferase (EC 2.4.2.17). Genes: hisG (SAMN05660328_102446, A0A139R653)
  1-(5-phospho-beta-D-ribosyl)-ATP + diphosphate = 5-phospho-alpha-D-ribose 1-diphosphate + ATP [RHEA:18473]
Step 2 of 9: phosphoribosyl-ATP diphosphatase (EC 3.6.1.31). Genes: hisE (SAMN05660328_102454, A0A139R663)
  1-(5-phospho-beta-D-ribosyl)-ATP + H2O = 1-(5-phospho-beta-D-ribosyl)-5'-AMP + diphosphate + H(+) [RHEA:22828]
Step 3 of 9: phosphoribosyl-AMP cyclohydrolase (EC 3.5.4.19); phosphoribosyl-ATP diphosphatase (EC 3.6.1.31). Genes: hisI (SAMN05660328_102453, A0A0W7V4P3)
  1-(5-phospho-beta-D-ribosyl)-5'-AMP + H2O = 1-(5-phospho-beta-D-ribosyl)-5-[(5-phospho-beta-D-ribosylamino)methylideneamino]imidazole-4-carboxamide [RHEA:20049]
  1-(5-phospho-beta-D-ribosyl)-ATP + H2O = 1-(5-phospho-beta-D-ribosyl)-5'-AMP + diphosphate + H(+) [RHEA:22828]
Step 4 of 9: 1-(5-phosphoribosyl)-5-[(5-phosphoribosylamino)methylideneamino]imidazole-4-carboxamide isomerase (EC 5.3.1.16). Genes: hisA (SAMN05660328_102451, A0A060RJH9)
  1-(5-phospho-beta-D-ribosyl)-5-[(5-phospho-beta-D-ribosylamino)methylideneamino]imidazole-4-carboxamide = 5-[(5-phospho-1-deoxy-D-ribulos-1-ylimino)methylamino]-1-(5-phospho-beta-D-ribosyl)imidazole-4-carboxamide [RHEA:15469]
Step 5 of 9: imidazole glycerol-phosphate synthase (EC 4.3.2.10). Genes: hisF (SAMN05660328_102452, A0A1I7H1P2)
  5-[(5-phospho-1-deoxy-D-ribulos-1-ylimino)methylamino]-1-(5-phospho-beta-D-ribosyl)imidazole-4-carboxamide + L-glutamine = D-erythro-1-(imidazol-4-yl)glycerol 3-phosphate + 5-amino-1-(5-phospho-beta-D-ribosyl)imidazole-4-carboxamide + L-glutamate + H(+) [RHEA:24793]
Step 5 of 9: imidazole glycerol-phosphate synthase (EC 4.3.2.10); glutaminase (EC 3.5.1.2). Genes: hisH (SAMN05660328_102450, A0A0W7V0L4)
  5-[(5-phospho-1-deoxy-D-ribulos-1-ylimino)methylamino]-1-(5-phospho-beta-D-ribosyl)imidazole-4-carboxamide + L-glutamine = D-erythro-1-(imidazol-4-yl)glycerol 3-phosphate + 5-amino-1-(5-phospho-beta-D-ribosyl)imidazole-4-carboxamide + L-glutamate + H(+) [RHEA:24793]
  L-glutamine + H2O = L-glutamate + NH4(+) [RHEA:15889]
Step 6 of 9: imidazoleglycerol-phosphate dehydratase (EC 4.2.1.19). Genes: hisB (SAMN05660328_102449, A0A139R6E9)
  D-erythro-1-(imidazol-4-yl)glycerol 3-phosphate = 3-(imidazol-4-yl)-2-oxopropyl phosphate + H2O [RHEA:11040]
Step 7 of 9: histidinol-phosphate transaminase (EC 2.6.1.9). Genes: hisC (SAMN05660328_101414, A0A1I7FIS4), hisC (SAMN05660328_102444, A0A1I7H179)
  L-histidinol phosphate + 2-oxoglutarate = 3-(imidazol-4-yl)-2-oxopropyl phosphate + L-glutamate [RHEA:23744]
Step 8 of 9: histidinol-phosphatase (EC 3.1.3.15). Genes: SAMN05660328_101372 (A0A060RKH7)
  L-histidinol phosphate + H2O = L-histidinol + phosphate [RHEA:14465]
Step 9 of 9: histidinol dehydrogenase (EC 1.1.1.23). Genes: hisD (SAMN05660328_102447, A0A1I7H1D3)
  L-histidinol + 2 NAD(+) + H2O = L-histidine + 2 NADH + 3 H(+) [RHEA:20641]

Not placed at a step:
Other members. Genes: hisZ (SAMN05660328_102445, A0A060RIS4)

Pathway: L-histidine biosynthesis (amino-acid biosynthesis) in Streptococcus gallolyticus.
